EMBL GEMs Paenibacillus fonticola DSM 21315: Valine, leucine, and isoleucine metabolism
Organism: Paenibacillus fonticola DSM 21315
17 reactions and 17 genes.
The model file names no subsystems; reactions are grouped by the subsystem or pathway that their identifiers have in BiGG, VMH, KEGG or MetaCyc, so a group may be only a fragment of its pathway.

1. 3-hydroxyisobutyryl-CoA hydrolase (3HBCOAHL), EC 3.1.2.4
   H2O + (S)-3-Hydroxyisobutyryl-CoA → Coenzyme A + H+ + 3-Hydroxy-2-methylpropanoate  (cytosol)

2. Acetolactate synthase (ACLS), EC 2.2.1.6
   H+ + 2 Pyruvate → (S)-2-Acetolactate + CO2  (cytosol)
   Genes: WP_019635702.1 or (WP_019635702.1 and WP_033404309.1) or (WP_019639362.1 and WP_033404309.1)

3. Ketol-acid reductoisomerase (2,3-dihydroxy-3-methylbutanoate) (KARA1), EC 1.1.1.86
   (R)-2,3-Dihydroxy-3-methylbutanoate + Nicotinamide adenine dinucleotide phosphate ⇌ (S)-2-Acetolactate + H+ + Nicotinamide adenine dinucleotide phosphate - reduced  (cytosol)
   Genes: WP_019639364.1

4. Acyl CoA dehydrogenase  isobutyryl CoA (ACOADH2), EC 1.3.99.2
   O2 + 2 Isobutyryl-CoA → 2 H2O + 2 2-Methylprop-2-enoyl-CoA  (cytosol)
   Genes: WP_019637739.1 or WP_019637951.1

5. Dihydroxy-acid dehydratase (2,3-dihydroxy-3-methylbutanoate) (DHAD1), EC 4.2.1.9
   (R)-2,3-Dihydroxy-3-methylbutanoate → 3-Methyl-2-oxobutanoate + H2O  (cytosol)
   Genes: WP_019639880.1 or WP_019639961.1

6. 2-isopropylmalate synthase (IPPS), EC 2.3.3.13
   3-Methyl-2-oxobutanoate + Acetyl-CoA + H2O → 3-Carboxy-3-hydroxy-4-methylpentanoate + Coenzyme A + H+  (cytosol)
   Genes: WP_019638749.1 or WP_019638831.1 or WP_019640736.1

7. 2-isopropylmalate hydratase (IPPMIb), EC 4.2.1.33
   2-Isopropylmaleate + H2O ⇌ 3-Carboxy-3-hydroxy-4-methylpentanoate  (cytosol)
   Genes: WP_019640078.1 and WP_051107734.1

8. Valine transaminase (VALTA), EC 2.6.1.6
   2-Oxoglutarate + L-Valine ⇌ 3-Methyl-2-oxobutanoate + L-Glutamate  (cytosol)
   Genes: WP_019638302.1 or WP_019640057.1

9. Isoleucine transaminase (ILETA), EC 2.6.1.42
   2-Oxoglutarate + L-Isoleucine ⇌ (S)-3-Methyl-2-oxopentanoate + L-Glutamate  (cytosol)
   Genes: WP_019638302.1 or WP_019640057.1

10. Leucine transaminase (LEUTA), EC 2.6.1.67
   2-Oxoglutarate + L-Leucine ⇌ 4-Methyl-2-oxopentanoate + L-Glutamate  (cytosol)
   Genes: WP_019638302.1 or WP_019640057.1

11. 3-isopropylmalate dehydrogenase (IPMD), EC 1.1.1.85
   3-Carboxy-2-hydroxy-4-methylpentanoate + Nicotinamide adenine dinucleotide → 3-Carboxy-4-methyl-2-oxopentanoate + H+ + Nicotinamide adenine dinucleotide - reduced  (cytosol)
   Genes: WP_019639366.1

12. 2-Oxo-4-methyl-3-carboxypentanoate decarboxylation (OMCDC), EC 1.1.1.85
   3-Carboxy-4-methyl-2-oxopentanoate + H+ → 4-Methyl-2-oxopentanoate + CO2  (cytosol)
   Genes: none (spontaneous)

13. 3-isopropylmalate dehydratase (IPPMIa), EC 4.2.1.33
   3-Carboxy-2-hydroxy-4-methylpentanoate ⇌ 2-Isopropylmaleate + H2O  (cytosol)
   Genes: WP_019640078.1 and WP_051107734.1

14. L-threonine deaminase (THRD_L), EC 4.3.1.19
   L-Threonine → 2-Oxobutanoate + Ammonium  (cytosol)
   Genes: WP_019640480.1

15. 2-aceto-2-hydroxybutanoate synthase (ACHBS), EC 2.2.1.6
   2-Oxobutanoate + H+ + Pyruvate → (S)-2-Aceto-2-hydroxybutanoate + CO2  (cytosol)
   Genes: (WP_019635702.1 and WP_033404309.1) or (WP_019639362.1 and WP_033404309.1)

16. Ketol-acid reductoisomerase (2-Acetolactate) (KARA2), EC 1.1.1.86
   (S)-2-Aceto-2-hydroxybutanoate + H+ + Nicotinamide adenine dinucleotide phosphate - reduced ⇌ (R)-2,3-Dihydroxy-3-methylpentanoate + Nicotinamide adenine dinucleotide phosphate  (cytosol)
   Genes: WP_019639364.1

17. Dihydroxy-acid dehydratase (2,3-dihydroxy-3-methylpentanoate) (DHAD2), EC 4.2.1.9
   (R)-2,3-Dihydroxy-3-methylpentanoate → (S)-3-Methyl-2-oxopentanoate + H2O  (cytosol)
   Genes: WP_019639880.1 or WP_019639961.1